One subsystem of AGORA2 Bacillus licheniformis 5NAP23, a genome-scale metabolic model of Bacillus licheniformis 5NAP23, version 2.01: 6 reactions and 4 genes.

1. Oxaloacetate Decarboxylase, EC 1.1.1.38, 1.1.1.40, 4.1.1.-, 4.1.1.3
   H+ + Oxaloacetate -> CO2 + Pyruvate  (cytosol)
   Genes: Bacillus_licheniformis_5NAP23__.RAST.CDS.586
   KEGG R00219; MetaNetX MNXR102097

2. Propanoate:CoA ligase (AMP-forming) irreversible
   ATP + H+ + Propionate -> Propinol adenylate + Diphosphate  (cytosol)
   Genes: Bacillus_licheniformis_5NAP23__.RAST.CDS.2186

3. Propinol Adenylate:Coa Ligase (AMP-Forming) Ec:6.2.1.17 Ec:6.2.1.1
   Propinol adenylate + CoA <-> AMP + H+ + Propanoyl-CoA  (cytosol)
   Genes: Bacillus_licheniformis_5NAP23__.RAST.CDS.2186
   MetaNetX MNXR5630

4. ATP:(R)-Glycerate 3-Phosphotransferase Ec:2.7.1.31
   ATP + D-glycerate -> 3-Phospho-D-glycerate + ADP + H+  (cytosol)
   Genes: Bacillus_licheniformis_5NAP23__.RAST.CDS.831
   MetaNetX MNXR2756

5. Isocitrate:NADP+ Oxidoreductase (Decarboxylating) Ec:1.1.1.42
   Isocitrate + NADP+ <-> oxalatosuccinate(3-) + H+ + NADPH  (cytosol)
   Genes: Bacillus_licheniformis_5NAP23__.RAST.CDS.2245
   KEGG R01899; MetaNetX MNXR105340

6. Oxalosuccinate:NADP+ Oxidoreductase (Decarboxylating) Ec:1.1.1.42
   oxalatosuccinate(3-) + H+ -> 2-Oxoglutarate + CO2  (cytosol)
   Genes: Bacillus_licheniformis_5NAP23__.RAST.CDS.2245
   KEGG R00268; MetaNetX MNXR105305

Genes: Bacillus_licheniformis_5NAP23__.RAST.CDS.586, Bacillus_licheniformis_5NAP23__.RAST.CDS.2245, Bacillus_licheniformis_5NAP23__.RAST.CDS.2186, Bacillus_licheniformis_5NAP23__.RAST.CDS.831

Subsystem: Unassigned